AGORA2 Pseudomonas mendocina NEB698: Pyrimidine catabolism
Organism: Pseudomonas mendocina NEB698
11 reactions and 10 genes.
Reactions are grouped by the subsystem they have in other AGORA2 strains.

1. Cytosine Deaminase (CSND), EC 3.5.4.1
   cytosine + H2O + H+ => Ammonium + uracil  (cytoplasm)
   Genes: C7A17_RS02485

2. DUTP Diphosphatase (DUTPDP), EC 3.6.1.-, 3.6.1.23, 3.6.1.9
   dUTP + H2O => dUMP + H+ + Diphosphate  (cytoplasm)
   Genes: C7A17_RS11810

3. 5-Nucleotidase (dUMP) (NTD1), EC 3.1.3.5, 3.1.3.89
   dUMP + H2O => Deoxyuridine + phosphate  (cytoplasm)
   Genes: C7A17_RS22155 or C7A17_RS16780 or C7A17_RS19565

4. 5-Methylcytosine aminohydrolase (MCSNAH1r), EC 3.5.4.1
   5-Methylcytosine + H2O + H+ => Ammonium + Thymine  (cytoplasm)
   Genes: C7A17_RS02485

5. Thymidine Phosphorylase (TMDPP), EC 2.4.2.2, 2.4.2.4
   phosphate + Thymidine <=> 2-Deoxy-D-ribose 1-phosphate + Thymine  (cytoplasm)
   Genes: C7A17_RS06255 or C7A17_RS06165

6. 5-Nucleotidase (dCMP) (NTD3), EC 3.1.3.5, 3.1.3.89
   dCMP + H2O => Deoxycytidine + phosphate  (cytoplasm)
   Genes: C7A17_RS16780 or C7A17_RS22155

7. 5-Nucleotidase (CMP) (NTD4), EC 3.1.3.5, 3.1.3.91
   CMP + H2O => Cytidine + phosphate  (cytoplasm)
   Genes: C7A17_RS22155 or C7A17_RS16780

8. pyrimidine nucleoside phosphorylase cytosine (PYNP1r), EC 2.4.2.2
   cytosine + alpha-D-Ribose 1-phosphate <=> Cytidine + phosphate  (cytoplasm)

9. 5-Nucleotidase (dTMP) (NTD5), EC 3.1.3.35, 3.1.3.5, 3.1.3.89
   dTMP + H2O => phosphate + Thymidine  (cytoplasm)
   Genes: C7A17_RS22155 or C7A17_RS16780

10. P1,P4-Bis(5-nucleosyl)-tetraphosphate nucleotidohydrolase (UP4GH), EC 3.6.1.17
   H2O + P1,P4-Bis(5-uridyl) tetraphosphate; UppppU <=> 2 H+ + UMP + UTP  (cytoplasm)
   Genes: C7A17_RS01850 or C7A17_RS20920 or C7A17_RS14025

11. 5-Nucleotidase (UMP) (NTD2), EC 3.1.3.5
   H2O + UMP => phosphate + Uridine  (cytoplasm)
   Genes: C7A17_RS22155 or C7A17_RS16780